A KEGG organism pathway
Organism: Sporosarcina psychrophila (Prokaryotes > Bacteria > Bacilli > Sporosarcina)
Genes are placed on KEGG's reference pathway by orthology. The organism may not use every step.

Interactions and regulation (reference wiring, genes placed by orthology):
- Key: -> activation, -| inhibition, => induced expression, =| repressed expression, --- binding, -+- dissociation, ..> indirect effect, -/- lost interaction, ... state change.
- AZE41_19645 [MMAB] -> Cob(II)alamin (binding/association)
- Cobamide coenzyme -> AZE41_12375 [MUT]/AZE41_12380 [MUT]

Genes:
- AZE41_19645: cobalamin adenosyltransferase [K00798; EC 2.5.1.17]
- AZE41_12375: methylmalonyl-CoA mutase [K01847; EC 5.4.99.2]
- AZE41_12380: hypothetical protein [K01847; EC 5.4.99.2]

The pathway described above: Cobalamin transport and metabolism - Sporosarcina psychrophila
KEGG pathway spsy04980
Class: Organismal Systems > Digestive system
